Ubiquinone biosynthesis in Lentilitoribacter Alg239-R112

Genome GCF_900537175.1 (Alphaproteobacteria); 4 of 9 orthologous groups present.

- UbiA, 4-hydroxybenzoate polyprenyltransferase (COG0382; EC 2.5.1.39): G3W54_RS04755 (WP_162651977.1, 320 aa), G3W54_RS06595 (WP_162652305.1, 477 aa)
- UbiH, 2-polyprenyl-6-methoxyphenol hydroxylase (COG0654; EC 1.14.13.240): G3W54_RS09720 (WP_162652866.1, 537 aa), G3W54_RS12175 (WP_162653296.1, 412 aa), G3W54_RS13535 (WP_162653759.1, 401 aa), G3W54_RS14170 (WP_162653936.1, 393 aa)
- AarF, Probable protein kinase of UbiI (COG0661): G3W54_RS16315 (WP_162654325.1, 527 aa)
- UbiG, 2-polyprenyl-6-hydroxyphenol methylase (COG2227; EC 2.1.1.222): G3W54_RS12350 (WP_162653329.1, 281 aa), G3W54_RS12485 (WP_162653354.1, 451 aa), G3W54_RS13525 (WP_210253521.1, 246 aa), G3W54_RS15260 (WP_162654132.1, 409 aa), G3W54_RS18670 (WP_162654801.1, 248 aa)
Not found in this genome: UbiC (COG3161), UbiD (COG0043), UbiX (COG0163), COQ7 (COG2941), COQ4 (COG5031)
